Organism: Arachis ipaensis
Source: PlantRegMap (part 2 of 2)
Method: promoter motif matches that lie in conserved elements or pass the FunTFBS conservation filter

Targets with a motif in a conserved element, continued:
Araip.675M1 Araip.X1H45 Araip.VW2EE Araip.1FG0Z Araip.95Z6M Araip.CSG3E Araip.M7DV0 Araip.7P1LT Araip.B8M0L Araip.Z254D Araip.AB6K1 Araip.WSG93 Araip.ANY9A Araip.GF8PG Araip.LT700 Araip.X18XU Araip.4HV2H Araip.U7RIW Araip.UE7U5 Araip.XJX1I Araip.W7AGI Araip.8W43D Araip.YK09Y Araip.4V81G Araip.D92AK
Araip.G1P52 Araip.LDU0G Araip.JQQ8M Araip.46Y3T Araip.E9KTC Araip.CAI3H Araip.L7YUN Araip.9S6CK Araip.H035B Araip.NL7RX Araip.4L5AH Araip.Q0EZP Araip.059D8 Araip.TG6SS Araip.5R1LV Araip.GMJ7H Araip.EK901 Araip.B49DW Araip.IA7FD Araip.U29VB Araip.P94JH Araip.AXD2M Araip.WK3TC Araip.CHM06 Araip.W644X
Araip.1JZ0D Araip.BE5FQ Araip.Z9LLX Araip.R4F69 Araip.327XS Araip.XV8MW Araip.UVA5N Araip.QY4EE Araip.QE1NF Araip.B44NX Araip.5RV6K Araip.NRD2A Araip.V8L3R Araip.8BB5L Araip.HN8MY Araip.IQ260 Araip.KP6L7 Araip.1A0FT Araip.6NM4G Araip.8VK7X Araip.N272T Araip.7A2YJ Araip.047LL Araip.KTR75 Araip.4JF3X
Araip.2F9YY Araip.IZ27R Araip.J67M0 Araip.SMZ47 Araip.KA626 Araip.F4UUL Araip.445G9 Araip.C5ZFD Araip.SHR37 Araip.86VYR Araip.0EU6J Araip.Q87ZI Araip.0A5UL Araip.FH6AP Araip.V5L9U Araip.HUB63 Araip.7KS0U Araip.EA27H Araip.BF79E Araip.43XHM Araip.6517R Araip.64B38 Araip.ZH461 Araip.5JD7H Araip.WJ6EV
Araip.H5UA4 Araip.T6D38 Araip.VWC3T Araip.8IC69 Araip.CUS48 Araip.R8LNG Araip.FV0QS Araip.15SC2 Araip.D3YID Araip.D6WDG Araip.FSZ22 Araip.XI1TL Araip.J0JMG Araip.L05NW Araip.K23QX Araip.N94NJ Araip.PG7W4 Araip.GZD9C Araip.A8F2G Araip.0431E Araip.KUX8J Araip.NCW4J Araip.AZN90 Araip.8NR3H Araip.VV810
Araip.55WJR Araip.RL6DV Araip.65H6H Araip.RKK5U Araip.GK0QP Araip.AB5Q5 Araip.HD55C Araip.C552R Araip.V4W9N Araip.EV4MA Araip.9N7LH Araip.CI752 Araip.B5M84 Araip.IZW7J Araip.RC9RM Araip.SD833 Araip.8ZW4E Araip.QKW81 Araip.D9NVL Araip.ITE41 Araip.99UDU Araip.FZ2I8 Araip.JY0X0 Araip.6I2WZ Araip.G9K0U
Araip.X1Q90 Araip.2RQ0L Araip.Y6M5T Araip.39F7N Araip.RD103 Araip.7L1DI Araip.BS3IT Araip.WYW75 Araip.FTA03 Araip.UAJ4I Araip.3GS7S Araip.L48D0 Araip.1A32N Araip.RC2Y0 Araip.J8SQR Araip.RAH0W Araip.VPJ5S Araip.NH848 Araip.16X6W Araip.T0YFD Araip.MLM45 Araip.G0BSA Araip.RJ0HR Araip.3E8GX Araip.I1ZW3
Araip.YTI0W Araip.X4GRJ Araip.D71M3 Araip.L12RP Araip.R36GC Araip.9977U Araip.BC9AA Araip.XXE31 Araip.H8FLS Araip.99S6Y Araip.UH3IE Araip.5435Q Araip.PP3A4 Araip.LQ51D Araip.C1EVE Araip.EDI4B Araip.SCN43 Araip.JB1PE Araip.W3CBX Araip.VNH9W Araip.9BI0F Araip.3J41B Araip.GE45V Araip.4L2RH Araip.160V1
Araip.THH9K Araip.MF1JT Araip.P4F2X Araip.W5H5G Araip.9M3H2 Araip.YK0HJ Araip.QV4WV Araip.25YZE Araip.X6YYU Araip.70GXY Araip.XDK4R Araip.PV4IE Araip.J29L0 Araip.12HKQ Araip.GGM4B Araip.10CZT Araip.63AIK Araip.RM73I Araip.M3RCE Araip.JY779 Araip.P20M1 Araip.J6NDG Araip.D76E5 Araip.3RV82 Araip.0QT6E
Araip.2R3IJ Araip.5K5XF Araip.XEL8S Araip.5Z0QI Araip.LB2IX Araip.57HXG Araip.6G1IH Araip.D0AIB Araip.ANZ3J Araip.P9JZA Araip.1B6MY Araip.91NQN Araip.41YI6 Araip.2SG7T Araip.0W88B Araip.8H3LV Araip.I6BI3 Araip.QBG6Y Araip.32LDL Araip.15ZIV Araip.T5D2B Araip.T7CKW Araip.LT49G Araip.MVL6W Araip.EF01V
Araip.Q9U6D Araip.Y41GL Araip.ZC6G8 Araip.C7RM4 Araip.SY1ZQ Araip.KJ31E Araip.C2ENG Araip.I99X3 Araip.X7P8B Araip.P97RG Araip.I7LKY Araip.0G813 Araip.R5HW4 Araip.D3BJQ Araip.DJZ2F Araip.K776G Araip.FXH2B Araip.6Y0GY Araip.K32VG Araip.8V620 Araip.3HF0J Araip.460SP Araip.QUZ4L Araip.1UX13 Araip.WV9NZ
Araip.K09HN Araip.0FY9Y Araip.VQ3Z6 Araip.8JP1D Araip.WT3SV Araip.E0DX5 Araip.K84PV Araip.P9J58 Araip.E0U35 Araip.1TV32 Araip.5VR5G Araip.F6883 Araip.G989A Araip.NT3M3 Araip.Q2Z6R Araip.BKH6H Araip.FV512 Araip.KR2BY Araip.S6P3R Araip.Z6UI1 Araip.JB3H0 Araip.I90M3 Araip.QI7I6 Araip.A58GB Araip.JB6HG
Araip.SW2WM Araip.U02ML Araip.9J4X2 Araip.4NG9J Araip.B4TBS Araip.YIH0B Araip.T7RN5 Araip.WH0MC Araip.EG0WJ Araip.3Q3IL Araip.A60YE Araip.0B3LW Araip.30SVG Araip.SG39L Araip.KGX8X Araip.98G5D Araip.BJU74 Araip.Z6T03 Araip.K48LN Araip.KBJ2H Araip.L8E8C Araip.RWC6Y Araip.F7MEE Araip.3V93V Araip.68FET
Araip.R3DCX Araip.GE4AA Araip.J2TT7 Araip.2D88X Araip.3SJ67 Araip.Q5FBC Araip.73735 Araip.H6TT6 Araip.D50ES Araip.J8YSH Araip.RW3RU Araip.03Q00 Araip.4263U Araip.D2NG2 Araip.H9KMC Araip.39F0R Araip.T32GV Araip.XX1LT Araip.1D55M Araip.H1W3S Araip.94S4P Araip.7NX4L Araip.5D5W5 Araip.97WJC Araip.FM1J9
Araip.3Y6G5 Araip.JQ4PF Araip.E3NGY Araip.UG42L Araip.3WF3M Araip.U9Z5C Araip.ZM27W Araip.WW4BP Araip.C8XD3 Araip.VPV17 Araip.KLR8M Araip.3YS8U Araip.NCB88 Araip.M2N03 Araip.QQ6RN Araip.VH9FH Araip.UHC92 Araip.HK5WJ Araip.L20X2 Araip.6LF2L Araip.Y82BF Araip.S9R4E Araip.INL0E Araip.XN9VC Araip.03QEB
Araip.MJ9D2 Araip.17KN5 Araip.SAL6C Araip.HNB3K Araip.N9DVY Araip.65HZ4 Araip.UK5PE Araip.A59W0 Araip.YBJ1A Araip.X6HKJ Araip.13VTA Araip.6218J Araip.6P9G9 Araip.23JXT Araip.YF5ZP Araip.M8HBP Araip.DKI8Z Araip.LJD4E Araip.SUE73 Araip.9GV3W Araip.F2FA8 Araip.T47GF Araip.8MM95 Araip.L4MM5 Araip.YAF9X
Araip.Z1CCL Araip.J92VB Araip.T5DLA Araip.CP9VM Araip.Q7KAL Araip.JBD0U Araip.358EC Araip.Z2XC8 Araip.C3VWN Araip.0J7QZ Araip.BD09A Araip.1Z0SD Araip.980T3 Araip.P7YCF Araip.8AW0A Araip.CJ2WR Araip.W0XTB Araip.89BNN Araip.0T13B Araip.M1KE3 Araip.YL5Y5 Araip.LP8FF Araip.WP2AA Araip.G4JPI Araip.N6A90
Araip.CJ248 Araip.W94C7 Araip.1626V Araip.NPF88 Araip.K1MSZ Araip.97GJP Araip.5T62V Araip.A5UH7 Araip.DRA2Q Araip.GBD9V Araip.4J4TM Araip.HU43I Araip.6IK4X Araip.RY8W5 Araip.BIX5A Araip.VW0LP Araip.YH2FD Araip.66UUH Araip.FL5PZ Araip.LNK0L Araip.53C4X Araip.DFK5Q Araip.ZJ59B Araip.Q8AEI Araip.ID2FX
Araip.0Z2J6 Araip.FN9HR Araip.0F5SG Araip.GN34D Araip.64DU2 Araip.5ZR70 Araip.L7NBZ Araip.V1X37 Araip.37S9E Araip.H13DK Araip.GNH58 Araip.QT4UB Araip.F09QG Araip.9ER14 Araip.L8N15 Araip.U7YYH Araip.CIG87 Araip.6N3HH Araip.JTN8C Araip.QDF9I Araip.2EU3C Araip.RDB18 Araip.H6BDK Araip.TWL2H Araip.44XGQ
Araip.VA8G3 Araip.G0GUG Araip.IIQ50 Araip.ENS42 Araip.S0W39 Araip.WGV8L Araip.V5Y6Q Araip.19472 Araip.RXY4E Araip.IFR9U Araip.GZ59D Araip.U1LTS Araip.AC9T7 Araip.0YG9Z Araip.KJ9EX Araip.3NN3F Araip.HF2GR Araip.TEJ1Y Araip.I1FHG Araip.A515G Araip.GYF30 Araip.LC8CF Araip.ZF8EV Araip.PUF1R Araip.F4EQ7
Araip.0NJ3R Araip.SH9B1 Araip.5Q2AY Araip.XJA18 Araip.I6LH9 Araip.1942F Araip.D43FQ Araip.JD3QC Araip.E44JL Araip.URC0Q Araip.67C1Y Araip.BGK8H Araip.4Q8UK Araip.MCQ0L Araip.20WN4 Araip.9XP6W Araip.9SE5V Araip.M8P59 Araip.JJ685 Araip.12HCH Araip.Q1UQI Araip.G5HUL Araip.IVY7H Araip.Y87HN Araip.3GY2J
Araip.R6T7K Araip.9IG3V Araip.FL5I2 Araip.7V77F Araip.Q4G60 Araip.RU3W0 Araip.4PM3D Araip.WG34C Araip.84W5E Araip.A2PFN Araip.F65G1 Araip.MS6UX Araip.1U1PJ Araip.URJ02 Araip.VTK6Q Araip.RP776 Araip.R7AGS Araip.P34DN Araip.TZ8SJ Araip.CG9IF Araip.MAZ6C Araip.654RM Araip.GRD30 Araip.HD07R Araip.J3UIZ
Araip.NH4AA Araip.9P5VU Araip.55T01 Araip.SDL5P Araip.E0G5T Araip.7PM4L Araip.07HG5 Araip.9C3GM Araip.92EUJ Araip.9W9E2 Araip.N4I0G Araip.3PF7N Araip.X5PT8 Araip.BN5L7 Araip.2H2MR Araip.2T4WR Araip.B594V Araip.0A9UE Araip.KVI16 Araip.52T5B Araip.AV4TD Araip.DE9HD Araip.V8CI3 Araip.L4QVD Araip.5GM3X
Araip.P0JGK Araip.2V2JU Araip.82RL7 Araip.I53JU Araip.MFC9D Araip.UP566 Araip.RGM9H Araip.GL8YQ Araip.V5XRP Araip.4883C Araip.72FNU Araip.W3QGE Araip.FDR3N Araip.S2EC0 Araip.17822 Araip.CQ2U7 Araip.20IQ8 Araip.KNZ84 Araip.1BU68 Araip.NPZ6W Araip.E4DEU Araip.98N5S Araip.MS6N8 Araip.B0B1I Araip.LUU1Z
Araip.1S76R Araip.83ZMU Araip.HSF8U Araip.1N91A Araip.Q3V1M Araip.32VXM Araip.LY8H2 Araip.HA8IW Araip.4533Q Araip.U5BY6 Araip.Q3CU1 Araip.03QGA Araip.01FK9 Araip.7X2IA Araip.RV7VH Araip.43FZ8 Araip.TLW99 Araip.KD8Z6 Araip.BP6MA Araip.K64TY Araip.86UQH Araip.14D4T Araip.PVK8S Araip.L7BV5 Araip.2L8Z0
Araip.X9QK7 Araip.QLX2I Araip.E7RU2 Araip.L2VKY Araip.K2R0R Araip.A4W8E Araip.T1IDG Araip.SP6K4 Araip.R0VZ6 Araip.P2PYR Araip.M9LG8 Araip.ZZ2S8 Araip.96IDH Araip.1K5KM Araip.BG7WZ Araip.DV22L Araip.I1K2T Araip.LP9L4 Araip.K9ABC Araip.NV9VZ Araip.5Q91Q Araip.6W2BB Araip.72BP3 Araip.374K5 Araip.ISZ4U
Araip.0W4X9 Araip.Y22EX Araip.CPA63 Araip.90YUN Araip.3H5FF Araip.AJ31E Araip.S3GXY Araip.LMV71 Araip.TW0D5 Araip.0C3W7 Araip.UU2Q4 Araip.45GIV Araip.BZ8SM Araip.P1QY3 Araip.E9K3B Araip.S0PQ3 Araip.L89G5 Araip.2C5BE Araip.UR19M Araip.S3MIZ Araip.K9MLZ Araip.L4UC8 Araip.Q9V7K Araip.56MQ0 Araip.GX3JF
Araip.M95I6 Araip.SS4HT Araip.P4GTJ Araip.D70R3 Araip.SWA4I Araip.WC3GZ Araip.JRZ09 Araip.Q2RT5 Araip.91ECR Araip.5582Q Araip.238IA Araip.F8I62 Araip.4HK9X Araip.Q896X Araip.NE10L Araip.1J4SW Araip.S73ZI Araip.75ZKC Araip.HCX2V Araip.105BD Araip.TA64S Araip.WU93U Araip.J7VJJ Araip.H55PK Araip.Z2T6S
Araip.A595A Araip.LMR7U Araip.8YV7L Araip.37JVX Araip.YT59H Araip.JB4MA Araip.H7YL9 Araip.K7J0E Araip.L3XDM Araip.8RW51 Araip.49GZ0 Araip.82GLE Araip.47TK7 Araip.PMK11 Araip.VX5E7 Araip.MH0GE Araip.877PW Araip.5RS6R Araip.KCL5W Araip.3BN5S Araip.RW8P8 Araip.B0F5J Araip.E6Q2M Araip.N6N4K Araip.L9LM7
Araip.K95FG Araip.S4KNL Araip.R5EWB Araip.9M8Z9 Araip.678U4 Araip.4AU3V Araip.929YK Araip.N1XQS Araip.PGB0K Araip.K7YE2 Araip.K5MNX Araip.KWC0F Araip.C24M3 Araip.J3L8L Araip.J51D9 Araip.SJY96 Araip.562HR Araip.N346R Araip.2Q4DM Araip.EC11J Araip.K79R5 Araip.N7X0P Araip.AM4LP Araip.GS0BK Araip.03GMA
Araip.M8ZTC Araip.7FJ61 Araip.L4E3J Araip.1S0L4 Araip.L0RP5 Araip.1JZ7R Araip.VBE6T Araip.H6W7F Araip.E2SK1 Araip.2QZ2I Araip.EEC58 Araip.F5HYI Araip.XKH8G Araip.UIX75 Araip.MY1RF Araip.FP48V Araip.VW462 Araip.68UU0 Araip.F9WTH Araip.98QEF Araip.13BMY Araip.4MJ1J Araip.60Y07 Araip.C397D Araip.BC3PC
Araip.LVX3S Araip.VU7DU Araip.LE75L Araip.EFH12 Araip.XR05Z Araip.KK0GD Araip.3M8VR Araip.0DZ5U Araip.09U9X Araip.4WP6Q Araip.IJ5LF Araip.TZT34 Araip.72A63 Araip.0UE2T Araip.9PA7U Araip.ZJ9U8 Araip.RF9F6 Araip.K6XKE Araip.UII1G Araip.IFJ1K Araip.6125S Araip.JK5ZE Araip.S2TUB Araip.IHC2V Araip.HD0UX
Araip.SMP1A Araip.0549B Araip.5GY1R Araip.YC4WI Araip.K5VKJ Araip.BN3HZ Araip.U4FB4 Araip.SKV7U Araip.W3SNY Araip.N7ZX3 Araip.8T0TC Araip.UE1LF Araip.AZ3ZL Araip.KXM2M Araip.J6DER Araip.DIQ9Z Araip.WL6R1 Araip.V81BW Araip.B91MN Araip.2X2MM Araip.KAR07 Araip.H1AF4 Araip.I9RHD Araip.5U3LQ Araip.HTF4R
Araip.SVX3P Araip.5V2I2 Araip.RPP1M Araip.607JH Araip.L9ALF Araip.H3NFI Araip.LZX9U Araip.J39B9 Araip.CFV2T Araip.20AJ7 Araip.WGR7G Araip.7W8RG Araip.SJI2G Araip.GQE2Q Araip.WGQ93 Araip.7HD76 Araip.T3WCA Araip.F6UPB Araip.ZT519 Araip.R7A4Q Araip.72ZCG Araip.M9TJC Araip.U87EX Araip.MU9UP Araip.JVY0J
Araip.18KVG Araip.R6E21 Araip.JY10U Araip.K029X Araip.BLG54 Araip.SX3RM Araip.X39TK Araip.R3WT8 Araip.W9Q62 Araip.15H5I Araip.61061 Araip.JTD88 Araip.23CWA Araip.TQP7Q Araip.72R6F Araip.WKG50 Araip.V6JQR Araip.IXA08 Araip.AIK30 Araip.NVY07 Araip.T7PRK Araip.3V7F5 Araip.FG09W Araip.Z3YI8 Araip.Z2PFT
Araip.L04XP Araip.SN095 Araip.E9XAH Araip.V4DDW Araip.R53QT Araip.RQ3D1 Araip.PS83Q Araip.Z7H22 Araip.R3Y0S Araip.IV4BT Araip.JQ2ZX Araip.YF44L Araip.F9VNM Araip.FN8KL Araip.AFG7C Araip.308FD Araip.U5ESS Araip.0HS5R Araip.I1NK2 Araip.GU37A Araip.M1NA8 Araip.X50TB Araip.D6E0T Araip.DR0W7 Araip.WE4QD
Araip.286RN Araip.99I63 Araip.HRL57 Araip.LF54T Araip.VYY21 Araip.5U5QN Araip.12IR2 Araip.WDS8P Araip.4Z9YM Araip.0J7GI Araip.I4YCB Araip.9C8LR Araip.M9A6G Araip.GVJ3M Araip.VA9TJ Araip.3UD39 Araip.IY58X Araip.T00IQ Araip.K68DN Araip.M5RH4 Araip.8EA7I Araip.GW6DK Araip.E377S Araip.FB87S Araip.X2SJJ
Araip.8FI20 Araip.L0LZX Araip.AUI0I Araip.HC7UG Araip.6VZ2D Araip.FG626 Araip.RT6FK Araip.BKS2J Araip.716ZS Araip.RV92P Araip.I3MB4 Araip.HM6LF Araip.A64V4 Araip.37MNB Araip.ZAK9V Araip.L5XGY Araip.FUS45 Araip.W9WM1 Araip.RFU5U Araip.4KS5C Araip.ZAW1M Araip.X5VY1 Araip.K4U0Q Araip.YRR5P Araip.L38X1
Araip.Z9NMP Araip.P15N1 Araip.GD2Y5 Araip.7Z3BK Araip.NCJ35 Araip.IY0UZ Araip.N1GGK Araip.M190C Araip.V6VZI Araip.XC08J Araip.UD2RB Araip.4U0PF Araip.70GSM Araip.MQ9BP Araip.XT8EM Araip.ZQ3CB Araip.LDX41 Araip.S0MIN Araip.369LH Araip.H8PD8 Araip.FW0V7 Araip.YA5YU Araip.X5TTH Araip.UR8F6 Araip.0Z7H8
Araip.JG02H Araip.LW9GQ Araip.MJ776 Araip.J8W35 Araip.Q466F Araip.S7PUT Araip.9NG64 Araip.G2VTY Araip.2U0HU Araip.54HF7 Araip.PY3ZK Araip.Z14QS Araip.HB9KC Araip.K9NVC Araip.YJ8PR Araip.M9G1F Araip.L7QCH Araip.6D0AV Araip.44UYF Araip.N4WPE Araip.LI4LD Araip.18LXX Araip.KEM3Z Araip.E7FTD Araip.PA8JR
Araip.6GD3B Araip.L8K4F Araip.40BP3 Araip.K3EFY Araip.E64SW Araip.B110E Araip.6G3IU Araip.1SZ7Q Araip.545HB Araip.TG4KH Araip.J86TR Araip.76C4P Araip.TJ3I8 Araip.J2QMS Araip.A6RVL Araip.VZ2KM Araip.WS8N5 Araip.10YD3 Araip.ADB6Z Araip.5H2JG Araip.Z4SA7 Araip.ZYL4Z Araip.BG1TQ Araip.L8LRC Araip.XT5HV
Araip.B3H32 Araip.UFN92 Araip.13WJ1 Araip.YX3P0 Araip.1K2AG Araip.QGS4Z Araip.N2HP9 Araip.ABS7P Araip.DJ0JD Araip.BWW8A Araip.B0I4X Araip.Q52B0 Araip.7ER0N Araip.YUE3B Araip.AI1YK Araip.ICD4Z Araip.K5DNU Araip.3Q3KJ Araip.HS258 Araip.7LR5J Araip.3W5AL Araip.TIN6U Araip.8B9AF Araip.Z28N2 Araip.V4EB8
Araip.MD98T Araip.M9P8N Araip.JY0CR Araip.FP7ST Araip.SF21Z Araip.V01DZ Araip.0W448 Araip.Y38S8 Araip.GQI1J Araip.G3KFN Araip.86CPI Araip.1P1MT Araip.LTL9X Araip.IPI3A Araip.01ZK6 Araip.PHT1P Araip.E9736 Araip.Y7GBC Araip.GE0U1 Araip.21SG0 Araip.NK8GS Araip.GU8V6 Araip.FJ703 Araip.C3VGU Araip.0LC57
Araip.R99K0 Araip.C3T19 Araip.XL7LQ Araip.B43EH Araip.G2FC5 Araip.PNH3I Araip.E3SMB Araip.7YJ6V Araip.U59TR Araip.L8Z1N Araip.NI7F5 Araip.X9PEU Araip.JP61Y Araip.BN787 Araip.9WL53 Araip.59ZT3 Araip.222KU Araip.TN1HS Araip.2F8IE Araip.7WD3J Araip.X1ZFJ Araip.K4VGI Araip.TCC40 Araip.XS0LX Araip.IP8F5
Araip.FTB04 Araip.2P7BE Araip.6S95Y Araip.PJ16E Araip.A2ZFY Araip.A4R6H Araip.3MD4E Araip.RB18C Araip.81VE2 Araip.THD0W Araip.20PML Araip.HKZ7Q Araip.67KBG Araip.J7J4T Araip.4SZ8T Araip.02H3W Araip.8K74T Araip.S4HBM Araip.8L65U Araip.YI4PY Araip.F8CZF Araip.BSU8L Araip.9NJ9P Araip.61T02 Araip.Z1ECP
Araip.5T5JE Araip.LJ0XR Araip.E2793 Araip.PJS9A Araip.M268M Araip.7U98Y Araip.ETI9M Araip.RB0W1 Araip.R36GL Araip.YRW6P Araip.5PB4M Araip.TF4DI Araip.R2ZRV Araip.28IXU Araip.Q0N0W Araip.PW1FZ Araip.H63QD Araip.UP2U4 Araip.L2WGT Araip.E7852 Araip.VG2TJ Araip.MKD8Z Araip.SD7LP Araip.5YG6R Araip.8DM86
Araip.689G8 Araip.G58YB Araip.AJC62 Araip.J7W3Z Araip.IN83G Araip.XHJ6W Araip.LA6QT Araip.PK7I3 Araip.B2B2W Araip.3K0PR Araip.Z6JD4 Araip.55LLV Araip.SE5K6 Araip.6LN6S Araip.9CF17 Araip.4YS5X Araip.V50V7 Araip.G90PA Araip.3H9YN Araip.8H1P2 Araip.YHN5F Araip.RLW9R Araip.3BD5B Araip.KC5UM Araip.VES4J
Araip.453HK Araip.A1WC3 Araip.H235T Araip.RA8N4 Araip.5MH5W Araip.LVP0T Araip.0GJ3A Araip.XW35H Araip.65AV8 Araip.F3F2F Araip.VZ95E Araip.L2L5B Araip.L2QHH Araip.3Z2Y1 Araip.21V2Q Araip.EAW6S Araip.4R5PI Araip.219HB Araip.2RW57 Araip.568TN Araip.UD0M6 Araip.IT046 Araip.17PBN Araip.C6EWH Araip.817H3
Araip.AV670 Araip.Q4U1F Araip.G43JA Araip.5160B Araip.HIP50 Araip.SF5V7 Araip.TY4ZB Araip.GEB1G Araip.4Z6EL Araip.ZL4W1 Araip.WP8Q7 Araip.F175J Araip.554QA Araip.01NMU Araip.0AN9G Araip.7FF6A Araip.D59X4 Araip.036NH Araip.L2VNX Araip.37R8E Araip.4J7U0 Araip.NW0WD Araip.Q4K8M Araip.U14XR Araip.Q9AFA
Araip.HWL5M Araip.7408P Araip.81XFD Araip.1JL4U Araip.FXL9L Araip.KY0TY Araip.P9IG4 Araip.350CP Araip.A0QGV Araip.N6PZK Araip.S5E2W Araip.AP706 Araip.R0L1R Araip.EWU0K Araip.34E5E Araip.J5WWV Araip.J1Q2N Araip.8U7AE Araip.X53VH Araip.VHE1B Araip.W9K1P Araip.DP9Y6 Araip.5WL30 Araip.WX578 Araip.TKL7Q
Araip.F2F62 Araip.DR280 Araip.JG1MS Araip.BVV1N Araip.3J46L Araip.3A0WE Araip.YQL6A Araip.ML28J Araip.EU4W3 Araip.T3ZQV Araip.MW2PE Araip.94XTV Araip.11N45 Araip.A2M1Q Araip.XW0NB Araip.1EY6A Araip.IM1EJ Araip.Z4IHF Araip.TSN1E Araip.C88ZW Araip.SEZ0Y Araip.NHV7V Araip.7E55M Araip.66NRL Araip.9H4CC
Araip.YVS7I Araip.D8U3T Araip.G2XA6 Araip.V7QPL Araip.12A3Y Araip.BD7KI Araip.8F85K Araip.PD6GN Araip.XSZ5M Araip.Y9YGK Araip.8466X Araip.TIT4D Araip.DD5QV Araip.4JH32 Araip.KA27E Araip.MD8YR Araip.W48PV Araip.ZTR01 Araip.C60KQ Araip.8795T Araip.VAM58 Araip.0D136 Araip.AK66U Araip.XB9J9 Araip.X4BWJ
Araip.58NXY Araip.R3KEZ Araip.31LBD Araip.VG5MX Araip.CBT0Y Araip.4L98G Araip.Z6W5C Araip.AZ2W1 Araip.A4865 Araip.J4RH5 Araip.H279I Araip.1IN9X Araip.MMJ7G Araip.G9369 Araip.6S3JM Araip.X56U4 Araip.A9GHS Araip.0UQ5V Araip.2CH00 Araip.RW9UY Araip.E8PC6 Araip.1JP91 Araip.6QW9A Araip.F3RJ4 Araip.37XEW
Araip.L919X Araip.M3BFQ Araip.HA4J2 Araip.NT3HC Araip.9Q37P Araip.BR73Z Araip.KW9IW Araip.NX83U Araip.84SR0 Araip.V71XK Araip.5IS5A Araip.7C4AI Araip.6U39M Araip.E58R7 Araip.HVG2P Araip.608LQ Araip.PY45A Araip.7T7YV Araip.P9FMN Araip.II3G2 Araip.WGA6E Araip.E8MV3 Araip.0Y7SZ Araip.J9NEW Araip.M6N7Z
Araip.9XR5N Araip.8WF5E Araip.87AEW Araip.6V0DN Araip.KWY9B Araip.N54GH Araip.8YJ09 Araip.JYL2X Araip.PF3JC Araip.63F23 Araip.D401Y Araip.00N69 Araip.JH1AW Araip.ZW5EG Araip.TAN4A Araip.4CU64 Araip.9J5CM Araip.2A8ZS Araip.QT8G5 Araip.4IT76 Araip.QA0Z0 Araip.JQ4V7 Araip.UV5AF Araip.Y68AR Araip.7F9X3
Araip.DSC0N Araip.263K0 Araip.40QD7 Araip.J215K Araip.U5SDE Araip.71XUC Araip.T81Z0 Araip.Q2M5H Araip.2AN1Y Araip.T99DR Araip.67MRU Araip.BK22F Araip.KI6DF Araip.4G9JR Araip.E0NCA Araip.JWY2J Araip.JTL29 Araip.Y1XVN Araip.P67TL Araip.92Q2X Araip.WJ3NI Araip.F1U8Y Araip.MW082 Araip.2IF8M Araip.XC0RV
Araip.TS9K6 Araip.05K4G Araip.LZ2EM Araip.JJH2N Araip.JZ1G7 Araip.5H60K Araip.IJY7J Araip.4D2JT Araip.PP40A Araip.B1KIH Araip.G9SCQ Araip.Z4AQV Araip.5FY4Z Araip.U0DE7 Araip.J64GZ Araip.X7A0B Araip.RZ9GH Araip.92XC8 Araip.35A9N Araip.N2IYE Araip.HEW90 Araip.T2GD9 Araip.QFI6N Araip.6SV8R Araip.DK9DJ
Araip.PT4G7 Araip.4KW8X Araip.14VGD Araip.D86HJ Araip.106X6 Araip.H101I Araip.P54DX Araip.IXQ5W Araip.KT9B5 Araip.49LMI Araip.P91WC Araip.35HRM Araip.6PW72 Araip.AEB78 Araip.4JD4I Araip.R0RLC Araip.A6YRG Araip.5P589 Araip.V4QTU Araip.BL3I0 Araip.Q4H3N Araip.YT7B4 Araip.V06JY Araip.VS7G2 Araip.LQ35J
Araip.ZP0K9 Araip.7944J Araip.CN8K0 Araip.C619N Araip.K8LVP Araip.3VQ60 Araip.JT3XK Araip.J2E7N Araip.N6BQZ Araip.UD5FE Araip.551UD Araip.34D6V Araip.M0GMD Araip.ZJ8ZP Araip.H6DM4 Araip.WL1T5 Araip.HNP5N Araip.VR6JI Araip.A3P53 Araip.XAY87 Araip.EP8AA Araip.043LZ Araip.B0LR2 Araip.RRZ2A Araip.H9C94
Araip.E1TXD Araip.V8KRY Araip.SQ2UA Araip.IFT32 Araip.R1WSG Araip.AI4WW Araip.SI2D9 Araip.68E16 Araip.S698B Araip.N95NQ Araip.4CP0D Araip.EU19C Araip.AHX0C Araip.L7MAE Araip.UU70G Araip.C1MSB Araip.R56T8 Araip.8RS63 Araip.1WE6F Araip.KKX96 Araip.WS2K0 Araip.B8DGY Araip.WH7IR Araip.DC9BM Araip.387TH
Araip.Q2JJX Araip.GC9VN Araip.L6J2Z Araip.0W3FE Araip.6IL3I Araip.H6JQY Araip.D5HF1 Araip.RF7PV Araip.VU8GK Araip.T4LYM Araip.7VZ5Q Araip.1T433 Araip.GC2RS Araip.20S97 Araip.RWH4R Araip.UJZ0T Araip.GGJ75 Araip.FA6MH Araip.I68CA Araip.QB13B Araip.MG0IA Araip.N59L2 Araip.5YV6C Araip.JYD7I Araip.CC7W1
Araip.2G3MC Araip.PGC5F Araip.041LG Araip.E7I7Z Araip.G3D1I Araip.CC90S Araip.3ZE9X Araip.X9FTP Araip.7LD9B Araip.KD3S1 Araip.HI9M2 Araip.VV0DQ Araip.J8RG7 Araip.V0C5X Araip.VM0AW Araip.YA4QM Araip.J4IZA Araip.N7K0Q Araip.63231 Araip.N2LA6 Araip.H3PA0 Araip.8K3XV Araip.N6E5P Araip.35TV0 Araip.F5AGL
Araip.FT6MX Araip.Y8LB1 Araip.793GC Araip.I0EMG Araip.6F3UR Araip.B0GI7 Araip.43N61 Araip.F4CVW Araip.60LL8 Araip.J4QR2 Araip.5M86B Araip.54J25 Araip.UZ67R Araip.RR7BI Araip.R7ZE8 Araip.J68DX Araip.82L4V Araip.J6204 Araip.U4207 Araip.45P9V Araip.ETH2Y Araip.Z5AZ3 Araip.V45NT Araip.AE08Z Araip.58BFZ
Araip.9D7FV Araip.XX8PX Araip.GN24H Araip.V0LZN Araip.P08LA Araip.741WX Araip.67SLS Araip.A8S33 Araip.74W77 Araip.9M2DD Araip.DJ6EE Araip.YA1SW Araip.PE68T Araip.B6BB5 Araip.28600 Araip.ZZM8J Araip.AMP65 Araip.BN5I1 Araip.R9AQR Araip.KBU2Q Araip.D1TZE Araip.H6VF3 Araip.Q6ZT8 Araip.PA2K4 Araip.ANL75
Araip.3JG6V Araip.XYK61 Araip.C575S Araip.569K3 Araip.18J4Y Araip.R5ECS Araip.JJU0M Araip.1J5DG Araip.3S81E Araip.E57AI Araip.16NHL Araip.N8HQ9 Araip.B6VRK Araip.8T8K6 Araip.Y18CH Araip.4EY32 Araip.M5QIA Araip.9G7FJ Araip.70T8A Araip.0S353 Araip.DXM9R Araip.AAW1J Araip.B90DI Araip.HF6QK Araip.8074I
Araip.CDL83 Araip.VI1L1 Araip.48Z21 Araip.KL8XY Araip.3VK8Q Araip.WWK4F Araip.SX4W8 Araip.AUV9D Araip.0K3I7 Araip.6F36U Araip.E5810 Araip.S3HA0 Araip.LH96N Araip.136VL Araip.W28KY Araip.F5YDV Araip.U752E Araip.V1BKK Araip.78QGT Araip.C4HPW Araip.5MK79 Araip.S9DS1 Araip.GVS2Q Araip.UHB49 Araip.XM4LL
Araip.6FS7A Araip.8HV23 Araip.M6IIT Araip.G8SWN Araip.XIB07 Araip.SZ00A Araip.H6WAU Araip.Y8WFU Araip.RBN7C Araip.BC8Z8 Araip.18BBV Araip.JY1QZ Araip.CH5RM Araip.MR8T6 Araip.IG730 Araip.SV4TB Araip.CCQ3W Araip.I14ES Araip.7S8I3 Araip.C7WTW Araip.AI3RV Araip.L79BX Araip.EDG3L Araip.XS0HR Araip.X5UU2
Araip.A9A5L Araip.W6TR0 Araip.FXZ38 Araip.I2F3A Araip.HHC55 Araip.W0JLG Araip.8IP9E Araip.0XQ95 Araip.W4S5H Araip.VZA01 Araip.U3PSH Araip.U037H Araip.RC1A3 Araip.0ZF73 Araip.H1Y7A Araip.VFR1K Araip.7F0T7 Araip.EQ7HD Araip.F3XKF Araip.45RHI Araip.NF2Z8 Araip.L2HWC Araip.YDF63 Araip.76W61 Araip.XB73L
Araip.L4H9I Araip.W08BU Araip.7W420 Araip.CA56R Araip.EW792 Araip.87TAW Araip.360L9 Araip.RDY0K Araip.5FQ26 Araip.W41VB Araip.6R0FW Araip.09SBJ Araip.0DH7Y Araip.H8W0G Araip.I8DM7 Araip.Z6IWN Araip.YQN5Y Araip.842DW Araip.9M0VE Araip.K4F82 Araip.HE4VX Araip.50XQG Araip.8WT36 Araip.35KW5 Araip.APB7B
Araip.C0YUJ Araip.5F4S6 Araip.MIQ0Q Araip.5Y8KI Araip.H1VBH Araip.VDL79 Araip.MRG9X Araip.MTR7T Araip.N9FZU Araip.L9LJC Araip.C5TU0 Araip.ZJN5R Araip.VX70C Araip.JI6RK Araip.V8WFA Araip.1H42L Araip.ENC4H Araip.6U899 Araip.W6LGW Araip.MGE63 Araip.QRT3N Araip.RXS5A Araip.TY1F4 Araip.UTS3D Araip.Z9MSN
Araip.EC6JX Araip.92LQ2 Araip.PXS4I Araip.V7Z56 Araip.7M56I Araip.7AB98 Araip.KA127 Araip.2U2B9 Araip.C3PGN Araip.55L6R Araip.Q0F05 Araip.104TZ Araip.7T75A Araip.4865L Araip.U985Z Araip.SKC87 Araip.H3Q5L Araip.2SM19 Araip.Z2A7C Araip.K6ZMV Araip.6J41K Araip.NCW1M Araip.DB623 Araip.3SL7S Araip.D637U
Araip.60SDM Araip.T0JCJ Araip.I0LNV Araip.H4PZ4 Araip.Y8GBE Araip.CQM8B Araip.4S9Z3 Araip.ZJ6WL Araip.N987A Araip.K8S7D Araip.D97MW Araip.Q2VGY Araip.D8HIS Araip.YT0BK Araip.VKG16 Araip.43656 Araip.9TT9H Araip.9353U Araip.CCC7E Araip.G1NC9 Araip.TL94E Araip.F83BZ Araip.Y7IQI Araip.ZD7CP Araip.SP2PF
Araip.JH13K Araip.UUS4S Araip.Y6EQR Araip.W2PG4 Araip.R7G2T Araip.Z17SR Araip.32VY0 Araip.I88R2 Araip.645H3 Araip.4JE6D Araip.HXZ5T Araip.G1CZ1 Araip.GPD10 Araip.5Z2JS Araip.VZ8TW Araip.WIE4H Araip.RX3N3 Araip.58NZP Araip.Q7M7G Araip.8DE0C Araip.ZZX5Z Araip.WSE1J Araip.R08HU Araip.V9RIN Araip.S5XMZ
Araip.W0DHY Araip.3BY9G Araip.TLL5M Araip.K97LY Araip.VX57D Araip.GHU24 Araip.IW3PK Araip.65BCM Araip.G2BMD Araip.TQ279 Araip.SIL9B Araip.0Y9WP Araip.RM0UB Araip.1RY0E Araip.JX5Y9 Araip.3D6TK Araip.400UD Araip.S52ED Araip.J2M7P Araip.VBB27 Araip.M3BYW Araip.UU03R Araip.85R94 Araip.HTB58 Araip.8VU19
Araip.U9F5Y Araip.R6UDU Araip.B4YMH Araip.RK5WX Araip.DWZ32 Araip.NX36C Araip.S4N03 Araip.HAH2I Araip.L6DF6 Araip.9V46Z Araip.LE6XA Araip.X20UM Araip.79WPQ Araip.IHG6N Araip.Y8FDH Araip.SD6PL Araip.V88IF Araip.K4WDU Araip.7D3HD Araip.W1EXI Araip.F4WEW Araip.A11BW Araip.X1JEV Araip.ZPK2M Araip.D36VL
Araip.VL5WX Araip.XZ8LL Araip.B78XJ Araip.EJ687 Araip.C14IB Araip.M35IY Araip.G7VUE Araip.UDC3Q Araip.52Z90 Araip.H1JME Araip.H5I9V Araip.GV7RQ Araip.SPR0P Araip.8276P Araip.V5JJ4 Araip.Y465W Araip.GD7TV Araip.N0AK4 Araip.191GY Araip.DI0VR Araip.ZN7TD Araip.TU4HL Araip.KLD9K Araip.1J28K Araip.J1DDL
Araip.XA5NF Araip.H5LMW Araip.342YB Araip.S32DX Araip.ZHB13 Araip.28IPI Araip.TAL1Z Araip.YCH8N Araip.EVL3M Araip.U94IX Araip.HED78 Araip.KHC1F Araip.E89SB Araip.KK13V Araip.8N6HZ Araip.ADD0N Araip.J64BR Araip.RX5AR Araip.L4RDY Araip.M5LQN Araip.U1CFF Araip.R6L9D Araip.1LA75 Araip.0BL8B Araip.2Q2JE
Araip.H9ZRK Araip.9J3NW Araip.3A27H Araip.4SP4E Araip.YJ489 Araip.F91RT Araip.3LR0U Araip.G56Y8 Araip.S5ATW Araip.DA59X Araip.0E20A Araip.WZG9Z Araip.YW7EV Araip.RZ9J2 Araip.GSF2H Araip.02P6R Araip.1VS6J Araip.AAR28 Araip.PL9PT Araip.6B2F0 Araip.JSY7K Araip.4S8A7 Araip.T5YYS Araip.41EGI Araip.10IZ5
Araip.Y1YK4 Araip.953R9 Araip.45IG7 Araip.UU0JS Araip.EC5R1 Araip.F3CGD Araip.S0CWL Araip.MYU90 Araip.2A9YP Araip.TYL9N Araip.F2T1G Araip.L2IUK Araip.N7Q6C Araip.3U8S3 Araip.L9VPS Araip.U92GW Araip.T90R9 Araip.LF7CX Araip.T1MF6 Araip.B0EXC Araip.F68SJ Araip.38R19 Araip.SX44N Araip.G8BEX Araip.8VP2X
Araip.96LA6 Araip.ZHH5I Araip.6HR2R Araip.WG8PF Araip.9EU63 Araip.JPJ8R Araip.IVE29 Araip.2Q8GH Araip.ZCE2V Araip.8500B Araip.K34KC Araip.0F5DZ Araip.2Y2JW Araip.8R9R2 Araip.WFV5Q Araip.JW7D2 Araip.PUP5G Araip.9W17I Araip.JQ4T7 Araip.NH7FL Araip.A2DFF Araip.CH6PZ Araip.6YN2V Araip.6IZ1V Araip.GI4T0
Araip.CSZ5I Araip.Y359Z Araip.H1Q4T Araip.9PC2H Araip.N9P1P Araip.43P31 Araip.W7LWH Araip.17DMG Araip.15N6Y Araip.ZK9JP Araip.PCQ1I Araip.74MNE Araip.TPJ9B Araip.V2UYE Araip.V0SMJ Araip.K8MF5 Araip.EK9Q1 Araip.0SL9L Araip.UX1FT Araip.WYT35 Araip.LNG41 Araip.X68XN Araip.A77RF Araip.9M15N Araip.I9FW9
Araip.1S3KU Araip.FXZ9G Araip.2R6ZS Araip.HT0UB Araip.84MED Araip.B3WBB Araip.P7F38 Araip.3XD6G Araip.BRU1J Araip.67BIA Araip.MW77J Araip.I0L8X Araip.MM5VB Araip.908FR Araip.523IT Araip.BK961 Araip.0EQ2M Araip.B8XSH Araip.L5Q1X Araip.0E1CP Araip.JC1XE Araip.D1FA8 Araip.YQA8N Araip.FN18G Araip.7CH4S
Araip.PP5IN Araip.W9XEM Araip.4FF03 Araip.LJX8Z Araip.UX2HK Araip.FA4HE Araip.F234U Araip.9C7IM Araip.YS8A5 Araip.1K60N Araip.L509F Araip.ENA3M Araip.9RU7M Araip.0D7B5 Araip.L799T Araip.9NQ1F Araip.F2DLN Araip.83PVU Araip.7M0AS Araip.Q5JGE Araip.CSY6L Araip.K9WPJ Araip.M666C Araip.5JB56 Araip.FU4GL
Araip.QJ0HK Araip.M1IPR Araip.9J75V Araip.IX6UV Araip.RP0ET Araip.H3DRL Araip.R44NW Araip.D75IG Araip.Z3TT6 Araip.HHE4W Araip.V7N27 Araip.YJ9H2 Araip.Q779B Araip.LA5WR Araip.ACF2M Araip.PV72A Araip.GXU5N Araip.LVU98 Araip.KM5N5 Araip.P4HZD Araip.93XAK Araip.MTW6U

Regulon: Araip.98LTB targets
